Path2Models BMID000000141280: Fatty acid elongation
Organism: Shewanella putrefaciens (strain CN-32 / ATCC BAA-453)
25 reactions and 14 genes.
The model assigns no subsystems; reactions are grouped by the KEGG pathway of their KEGG reaction, so a group may be only a fragment of its pathway. Arrows are two-way because the pipeline did not curate directions.

1. butanoyl-CoA:acetyl-CoA C-butanoyltransferase (MNXR343_i), EC 2.3.1.155, 2.3.1.16, 2.3.1.9
   CoA + 3-oxohexanoyl-CoA <=> acetyl-CoA(4-) + butanoyl-CoA  (intracellular)
   Genes: Sputcn32_1397 or Sputcn32_0012 or Sputcn32_2460

2. Hexanoyl-CoA:acetyl-CoA C-acyltransferase (MNXR344_i), EC 2.3.1.155, 2.3.1.16, 2.3.1.9
   CoA + 3-oxooctanoyl-CoA <=> acetyl-CoA(4-) + hexanoyl-CoA  (intracellular)
   Genes: Sputcn32_0012 or Sputcn32_2460

3. Octanoyl-CoA:acetyl-CoA C-acyltransferase (MNXR345_i), EC 2.3.1.155, 2.3.1.16, 2.3.1.9
   CoA + 3-oxodecanoyl-CoA <=> acetyl-CoA(4-) + octanoyl-CoA(4-)  (intracellular)
   Genes: Sputcn32_0012 or Sputcn32_2460

4. Decanoyl-CoA:acetyl-CoA C-acyltransferase (MNXR346_i), EC 2.3.1.155, 2.3.1.16, 2.3.1.9
   CoA + 3-oxolauroyl-CoA <=> acetyl-CoA(4-) + decanoyl-CoA  (intracellular)
   Genes: Sputcn32_0012 or Sputcn32_2460

5. Lauroyl-CoA:acetyl-CoA C-acyltransferase (MNXR347_i), EC 2.3.1.155, 2.3.1.16, 2.3.1.9
   CoA + 3-oxotetradecanoyl-CoA <=> acetyl-CoA(4-) + lauroyl-CoA(4-)  (intracellular)
   Genes: Sputcn32_0012 or Sputcn32_2460

6. myristoyl-CoA:acetylCoA C-myristoyltransferase (MNXR348_i), EC 2.3.1.155, 2.3.1.16, 2.3.1.9
   CoA + 3-oxopalmitoyl-CoA(4-) <=> acetyl-CoA(4-) + myristoyl-CoA(4-)  (intracellular)
   Genes: Sputcn32_0012 or Sputcn32_2460

7. trans-Tetradec-2-enoyl-CoA reductase (MNXR15513_i), EC 1.3.1.38, 1.3.1.8
   H(+) + NADPH + trans-tetradec-2-enoyl-CoA <=> myristoyl-CoA(4-) + NADP(+)  (intracellular)
   Genes: Sputcn32_1791

8. hexadecanoyl-CoA:NADP+ trans-2-oxidoreductase (MNXR14765_i), EC 1.3.1.38, 1.3.1.8
   H(+) + (E)-hexadec-2-enoyl-CoA + NADPH <=> NADP(+) + palmitoyl-CoA  (intracellular)
   Genes: Sputcn32_1791

9. trans-Dodec-2-enoyl-CoA reductase (MNXR15466_i), EC 1.3.1.38, 1.3.1.8
   H(+) + NADPH + trans-dodec-2-enoyl-CoA(4-) <=> lauroyl-CoA(4-) + NADP(+)  (intracellular)
   Genes: Sputcn32_1791

10. trans-Dec-2-enoyl-CoA reductase (MNXR15771_i), EC 1.3.1.38, 1.3.1.8
   H(+) + trans-dec-2-enoyl-CoA + NADPH <=> decanoyl-CoA + NADP(+)  (intracellular)
   Genes: Sputcn32_1791

11. trans-Oct-2-enoyl-CoA reductase (MNXR11079_i), EC 1.3.1.38, 1.3.1.8
   H(+) + NADPH + trans-oct-2-enoyl-CoA <=> octanoyl-CoA(4-) + NADP(+)  (intracellular)
   Genes: Sputcn32_1791

12. trans-Hex-2-enoyl-CoA reductase (MNXR11078_i), EC 1.3.1.38, 1.3.1.8
   H(+) + NADPH + trans-hex-2-enoyl-CoA <=> NADP(+) + hexanoyl-CoA  (intracellular)
   Genes: Sputcn32_1791

13. Palmitoyl-CoA hydrolase (MNXR1988_i), EC 3.1.2.2, 3.1.2.22
   H2O + palmitoyl-CoA <=> H(+) + palmitate + CoA  (intracellular)
   Genes: Sputcn32_1728 or Sputcn32_2392 or Sputcn32_0061 or Sputcn32_0970 or Sputcn32_1761

14. (S)-hydroxyhexanoyl-CoA:NAD+ oxidoreductase (MNXR2901_i), EC 1.1.1.211, 1.1.1.35
   H(+) + NADH(2-) + 3-oxohexanoyl-CoA <=> (S)-3-hydroxyhexanoyl-CoA + NAD(+)  (intracellular)
   Genes: Sputcn32_0013 or Sputcn32_2459

15. (S)-Hydroxyhexanoyl-CoA hydro-lyase (MNXR1866_i), EC 4.2.1.-, 4.2.1.17, 4.2.1.74
   H2O + trans-hex-2-enoyl-CoA <=> (S)-3-hydroxyhexanoyl-CoA  (intracellular)
   Genes: Sputcn32_0013 or Sputcn32_2459

16. (S)-hydroxyoctanoyl-CoA:NAD+ oxidoreductase (MNXR2902_i), EC 1.1.1.211, 1.1.1.35
   H(+) + NADH(2-) + 3-oxooctanoyl-CoA <=> (S)-3-hydroxyoctanoyl-CoA + NAD(+)  (intracellular)
   Genes: Sputcn32_0013 or Sputcn32_2459

17. (S)-Hydroxyoctanoyl-CoA hydro-lyase (MNXR1867_i), EC 4.2.1.17, 4.2.1.74
   H2O + trans-oct-2-enoyl-CoA <=> (S)-3-hydroxyoctanoyl-CoA  (intracellular)
   Genes: Sputcn32_0013 or Sputcn32_2459

18. (S)-hydroxydecanoyl-CoA:NAD+ oxidoreductase (MNXR2903_i), EC 1.1.1.211, 1.1.1.35
   H(+) + NADH(2-) + 3-oxodecanoyl-CoA <=> (S)-3-hydroxydecanoyl-CoA + NAD(+)  (intracellular)
   Genes: Sputcn32_0013 or Sputcn32_2459

19. (S)-Hydroxydecanoyl-CoA hydro-lyase (MNXR1868_i), EC 4.2.1.17, 4.2.1.74
   H2O + trans-dec-2-enoyl-CoA <=> (S)-3-hydroxydecanoyl-CoA  (intracellular)
   Genes: Sputcn32_0013 or Sputcn32_2459 or MetaCyc_GHAP_779_MONOMER or MetaCyc_GHAP_1425_MONOMER or MetaCyc_GHAP_1761_MONOMER

20. (S)-3-hydroxydodecanoyl-CoA:NAD+ oxidoreductase (MNXR2904_i), EC 1.1.1.211, 1.1.1.35
   H(+) + NADH(2-) + 3-oxolauroyl-CoA <=> (S)-3-hydroxylauroyl-CoA + NAD(+)  (intracellular)
   Genes: Sputcn32_0013 or Sputcn32_2459

21. (S)-3-Hydroxydodecanoyl-CoA hydro-lyase (MNXR1869_i), EC 4.2.1.17, 4.2.1.74
   H2O + trans-dodec-2-enoyl-CoA(4-) <=> (S)-3-hydroxylauroyl-CoA  (intracellular)
   Genes: Sputcn32_0013 or Sputcn32_2459

22. (S)-3-Hydroxytetradecanoyl-CoA:NAD+ oxidoreductase (MNXR2905_i), EC 1.1.1.211, 1.1.1.35
   H(+) + NADH(2-) + 3-oxotetradecanoyl-CoA <=> (S)-3-hydroxytetradecanoyl-CoA + NAD(+)  (intracellular)
   Genes: Sputcn32_0013 or Sputcn32_2459

23. (S)-3-Hydroxytetradecanoyl-CoA hydro-lyase (MNXR1870_i), EC 4.2.1.17, 4.2.1.74
   H2O + trans-tetradec-2-enoyl-CoA <=> (S)-3-hydroxytetradecanoyl-CoA  (intracellular)
   Genes: Sputcn32_0013 or Sputcn32_2459

24. (S)-3-Hydroxyhexadecanoyl-CoA:NAD+ oxidoreductase (MNXR2906_i), EC 1.1.1.211, 1.1.1.35
   H(+) + NADH(2-) + 3-oxopalmitoyl-CoA(4-) <=> NAD(+) + (S)-3-hydroxypalmitoyl-CoA  (intracellular)
   Genes: Sputcn32_0013 or Sputcn32_2459

25. (S)-3-Hydroxyhexadecanoyl-CoA hydro-lyase (MNXR1871_i), EC 4.2.1.17, 4.2.1.74
   H2O + (E)-hexadec-2-enoyl-CoA <=> (S)-3-hydroxypalmitoyl-CoA  (intracellular)
   Genes: Sputcn32_0013 or Sputcn32_2459